Organism: Vibrio gazogenes DSM 21264 = NBRC 103151. Proteins placed by automatic annotation (unreviewed entries).

Sub-pathway: sirohydrochlorin from precorrin-2
Step 1 of 1: precorrin-2 dehydrogenase (EC 1.3.1.76). Genes: SAMN02745781_01677 (A0A1M4ZNN1)
  precorrin-2 + NAD(+) = sirohydrochlorin + NADH + 2 H(+) [RHEA:15613]

Not placed at a step:
Other members. Genes: SAMN02745781_00546 (A0A1M4URU9), SAMN02745781_02153 (A0A1M5B9M7)

Pathway: siroheme biosynthesis (porphyrin-containing compound metabolism) in Vibrio gazogenes DSM 21264 = NBRC 103151.
